Regulation of lipolysis in adipocytes - Panthera pardus (leopard)
KEGG pathway ppad04923
Organism: Panthera pardus (leopard) (Eukaryotes > Animals > Mammals > Carnivora)
Derived from the reference map by orthology, which does not show that the pathway is active here.
Class: Organismal Systems > Endocrine system

Interactions and regulation (reference wiring, genes placed by orthology)
Key: -> activation, -| inhibition, => induced expression, =| repressed expression, --- binding, -+- dissociation, ..> indirect effect, -/- lost interaction, ... state change.
Corticosterone => PNPLA2 (indirect effect)
PNPLA2 --- ABHD5
TSHB/CGA -> TSHR
TSHR -> 109253465 [GNAS]/109253466 [GNAS]
109253465 [GNAS]/109253466 [GNAS] -> ADCY1 group (ADCY1, ADCY2, ADCY3, ADCY4, ADCY5, ADCY6, ADCY7, ADCY8, ADCY9)
ADCY1 group -> 3',5'-Cyclic AMP
3',5'-Cyclic AMP -> PRKACB/PRKACA
PRKACB/PRKACA -> PLIN1; LIPE (phosphorylation)
L-Adrenaline -> ADRB1/ADRB2/ADRB3
ADRB1/ADRB2/ADRB3 -> 109253465 [GNAS]/109253466 [GNAS]
L-Noradrenaline -> ADRB1/ADRB2/ADRB3
CIDEC --- PLIN1
NPPA -> NPR1
NPR1 -> 3',5'-Cyclic GMP
3',5'-Cyclic GMP -> PRKG1/PRKG2
PRKG1/PRKG2 -> PLIN1; LIPE (phosphorylation)
INS -> INSR
INSR -> IRS1 group (IRS1, IRS2, IRS4, 109251297 [IRS3])
INSR -> 109246626 [PLA2G16] (indirect effect)
INSR =| PNPLA2 (indirect effect)
109246626 [PLA2G16] -> Arachidonate
IRS1 group -> PIK3CB group (PIK3CB, PIK3CD, PIK3CA, PIK3R2, PIK3R3, PIK3R1)
PIK3CB group -> AKT3/AKT2/AKT1 (indirect effect)
AKT3/AKT2/AKT1 -> PDE3B
Adenosine -> ADORA1
ADORA1 -> GNAI2/GNAI1/GNAI3
GNAI2/GNAI1/GNAI3 -| ADCY1 group
Prostaglandin E2 -> PTGER3
PTGER3 -> GNAI2/GNAI1/GNAI3
NPY -> NPY1R
NPY1R -> GNAI2/GNAI1/GNAI3

Genes
PTGS1 (109269849): prostaglandin G/H synthase 1 [K00509; EC 1.14.99.1]
PIK3CB (109259912): phosphatidylinositol 4,5-bisphosphate 3-kinase catalytic subunit beta isoform [K00922; EC 2.7.1.153]
PIK3CD (109274075): phosphatidylinositol 4,5-bisphosphate 3-kinase catalytic subunit delta isoform isoform X1 [K00922; EC 2.7.1.153]
PIK3CA (109275159): phosphatidylinositol 4,5-bisphosphate 3-kinase catalytic subunit alpha isoform [K00922; EC 2.7.1.153]
MGLL (109256028): acylglycerol lipase [K01054; EC 3.1.1.23]
PIK3R2 (109247606): phosphatidylinositol 3-kinase regulatory subunit beta [K02649]
PIK3R3 (109266953): phosphatidylinositol 3-kinase regulatory subunit gamma [K02649]
PIK3R1 (109275060): phosphatidylinositol 3-kinase regulatory subunit alpha isoform X1 [K02649]
ADRB1 (109272931): beta-1 adrenergic receptor [K04141]
ADRB2 (109275924): beta-2 adrenergic receptor isoform X1 [K04142]
ADRB3 (109262316): adrenergic receptor beta-3 [K04143]
NPY1R (109262457): neuropeptide Y receptor type 1 [K04204]
TSHR (109274402): thyrotropin receptor isoform X1 [K04249]
PTGER3 (109266686): prostaglandin E2 receptor EP3 subtype isoform X1 [K04260]
ADORA1 (109256643): adenosine receptor A1 [K04265]
PRKACB (109246175): cAMP-dependent protein kinase catalytic subunit beta isoform X1 [K04345; EC 2.7.11.11]
PRKACA (109253991): cAMP-dependent protein kinase catalytic subunit alpha isoform X1 [K04345; EC 2.7.11.11]
AKT3 (109251379): RAC-gamma serine/threonine-protein kinase isoform X1 [K04456; EC 2.7.11.1]
AKT2 (109256570): RAC-beta serine/threonine-protein kinase [K04456; EC 2.7.11.1]
AKT1 (109257810): RAC-alpha serine/threonine-protein kinase isoform X1 [K04456; EC 2.7.11.1]
INS (109259395): insulin [K04526]
INSR (109254164): insulin receptor isoform X1 [K04527; EC 2.7.10.1]
GNAI2 (109247840): guanine nucleotide-binding protein G(i) subunit alpha-2 [K04630]
GNAI1 (109268145): guanine nucleotide-binding protein G(i) subunit alpha-1 [K04630]
GNAI3 (109272000): guanine nucleotide-binding protein G(k) subunit alpha [K04630]
109253465: guanine nucleotide-binding protein G(s) subunit alpha [K04632]
109253466: guanine nucleotide-binding protein G(s) subunit alpha [K04632]
NPY (109263839): pro-neuropeptide Y [K05232]
TSHB (109272111): thyrotropin subunit beta [K05251]
IRS2 (109264073): LOW QUALITY PROTEIN: insulin receptor substrate 2 [K07187]
LIPE (109257948): hormone-sensitive lipase isoform X1 [K07188; EC 3.1.1.79]
PRKG1 (109255410): cGMP-dependent protein kinase 1 isoform X1 [K07376; EC 2.7.11.12]
ADCY1 (109267948): adenylate cyclase type 1 [K08041; EC 4.6.1.1]
ADCY2 (109267830): adenylate cyclase type 2 isoform X1 [K08042; EC 4.6.1.1]
ADCY3 (109267527): adenylate cyclase type 3 isoform X1 [K08043; EC 4.6.1.1]
ADCY4 (109254969): adenylate cyclase type 4 isoform X1 [K08044; EC 4.6.1.1]
ADCY5 (109266493): adenylate cyclase type 5 isoform X1 [K08045; EC 4.6.1.1]
ADCY6 (109249043): adenylate cyclase type 6 [K08046; EC 4.6.1.1]
ADCY7 (109270953): adenylate cyclase type 7 isoform X1 [K08047; EC 4.6.1.1]
ADCY8 (109273118): adenylate cyclase type 8 isoform X1 [K08048; EC 4.6.1.1]
ADCY9 (109278247): adenylate cyclase type 9 [K08049; EC 4.6.1.1]
CGA (109263275): glycoprotein hormones alpha chain [K08522]
PLIN1 (109273437): perilipin-1 [K08768]
AQP7 (109252039): aquaporin-7 [K08771]
PTGS2 (109253602): prostaglandin G/H synthase 2 [K11987; EC 1.14.99.1]
NPR1 (109256259): atrial natriuretic peptide receptor 1 isoform X1 [K12323; EC 4.6.1.2]
NPPA (109274120): natriuretic peptides A [K12334]
PDE3B (109271173): cGMP-inhibited 3',5'-cyclic phosphodiesterase B [K13296; EC 3.1.4.17]
ABHD5 (109248686): abhydrolase domain-containing protein 5 [K13699; EC 2.3.1.51]
IRS1 (109264970): insulin receptor substrate 1 [K16172]
PNPLA2 (109259787): patatin-like phospholipase domain-containing protein 2 [K16816; EC 3.1.1.3]
109246626: HRAS-like suppressor 3 [K16817; EC 3.1.1.32, 3.1.1.4]
109251297: insulin receptor substrate 1-like isoform X1 [K17445]
IRS4 (109253661): insulin receptor substrate 4 [K17446]
PRKG2 (109276981): cGMP-dependent protein kinase 2 isoform X1 [K19477; EC 2.7.11.12]
CIDEC (109254387): cell death activator CIDE-C [K25878]
